# Bacteroides ovatus BFG-299

Carbohydrate-active enzymes of this genome, by CAZy family (locus or protein name [GenBank protein]).
Taxonomy ID: 28116
Lineage: cellular organisms; Bacteria; Pseudomonadati; FCB group; Bacteroidota/Chlorobiota group; Bacteroidota; Bacteroidia; Bacteroidales; Bacteroidaceae; Bacteroides
Glycoside Hydrolases (GH) in 231 proteins; GlycosylTransferases (GT) in 79 proteins; Polysaccharide Lyases (PL) in 31 proteins; Carbohydrate Esterases (CE) in 25 proteins; Carbohydrate-Binding Modules (CBM) in 30 proteins

GH2 (16): NXX44_03810 [UVQ65545.1]; NXX44_25445 [UVQ64408.1]; NXX44_16680 [UVQ62879.1]; NXX44_19295 [UVQ63337.1]; NXX44_10920 [UVQ67266.1]; NXX44_19195 [UVQ63321.1]; NXX44_19200 [UVQ63322.1]; NXX44_06605 [UVQ66029.1]; NXX44_20325 [UVQ63516.1]; NXX44_03890 [UVQ65559.1]; NXX44_06390 [UVQ65996.1]; NXX44_04875 [UVQ65733.1]; NXX44_11475 [UVQ66894.1]; NXX44_07435 [UVQ66179.1]; NXX44_06485 [UVQ66010.1]; NXX44_11055 [UVQ66813.1]
GH2+CBMnc (2): NXX44_00440 [UVQ64960.1]; NXX44_08885 [UVQ66425.1]
GH3 (11): NXX44_07705 (BglX) [UVQ66223.1]; NXX44_07250 (BglX) [UVQ66145.1]; NXX44_06140 [UVQ65950.1]; NXX44_03795 [UVQ65542.1]; NXX44_10820 [UVQ66771.1]; NXX44_04705 [UVQ65703.1]; NXX44_03790 [UVQ65541.1]; NXX44_23360 (BglX) [UVQ67345.1]; NXX44_03880 [UVQ67220.1]; NXX44_01600 [UVQ65167.1]; NXX44_07895 [UVQ66257.1]
GH5 (2): NXX44_01215 [UVQ65101.1]; NXX44_01260 [UVQ65109.1]
GH10 (1): NXX44_25565 [UVQ64432.1]
GH10+CBM4+CBM4+GH10 (1): NXX44_25580 [UVQ64435.1]
GH10+CBM4+GH10 (1): NXX44_07955 [UVQ66264.1]
GH13 (3): NXX44_20265 [UVQ67323.1]; NXX44_25605 (PulA) [UVQ64440.1]; NXX44_20280 [UVQ63508.1]
GH16 (3): NXX44_23370 [UVQ64046.1]; NXX44_04720 [UVQ65706.1]; NXX44_01805 [UVQ65205.1]
GH18 (11): NXX44_10110 [UVQ66645.1]; NXX44_04485 [UVQ65667.1]; NXX44_12680 [UVQ67109.1]; NXX44_14720 [UVQ62529.1]; NXX44_14765 [UVQ62537.1]; NXX44_10075 [UVQ66638.1]; NXX44_12660 [UVQ67105.1]; NXX44_08430 [UVQ66345.1]; NXX44_25475 [UVQ64414.1]; NXX44_18810 [UVQ63251.1]; NXX44_18775 [UVQ63245.1]
GH20 (8): NXX44_22270 [UVQ63871.1]; NXX44_16690 [UVQ62881.1]; NXX44_09305 [UVQ66498.1]; NXX44_16685 [UVQ62880.1]; NXX44_01255 [UVQ65108.1]; NXX44_27120 [UVQ64717.1]; NXX44_11755 [UVQ66944.1]; NXX44_25450 [UVQ64409.1]
GH23 (2): NXX44_15545 [UVQ62675.1]; NXX44_12465 [UVQ67068.1]
GH23+CBM50 (1): NXX44_10165 [UVQ66655.1]
GH24 (3): NXX44_18085 [UVQ63120.1]; NXX44_13160 [UVQ67201.1]; NXX44_16780 [UVQ62894.1]
GH25 (1): NXX44_15930 [UVQ62742.1]
GH27+CBM35 (1): NXX44_01905 [UVQ65223.1]
GH28 (11): NXX44_08765 [UVQ66403.1]; NXX44_10815 [UVQ66770.1]; NXX44_10900 [UVQ66785.1]; NXX44_11285 [UVQ66858.1]; NXX44_15150 [UVQ62604.1]; NXX44_10910 [UVQ66787.1]; NXX44_11130 [UVQ66828.1]; NXX44_11065 [UVQ66815.1]; NXX44_10940 [UVQ66792.1]; NXX44_15205 [UVQ62613.1]; NXX44_18915 [UVQ63269.1]
GH29 (3): NXX44_25440 [UVQ64407.1]; NXX44_26320 [UVQ64571.1]; NXX44_26145 [UVQ64538.1]
GH30 (4): NXX44_04405 [UVQ65652.1]; NXX44_04460 [UVQ65662.1]; NXX44_06130 [UVQ65948.1]; NXX44_04380 [UVQ65647.1]
GH31 (5): NXX44_16065 [UVQ62767.1]; NXX44_07905 [UVQ66259.1]; NXX44_04835 [UVQ67230.1]; NXX44_04015 [UVQ65582.1]; NXX44_10590 [UVQ66730.1]
GH32 (2): NXX44_26020 [UVQ64517.1]; NXX44_26050 [UVQ64523.1]
GH35 (1): NXX44_00315 [UVQ64936.1]
GH35+CBM32 (2): NXX44_08140 [UVQ66293.1]; NXX44_11925 [UVQ66978.1]
GH36 (3): NXX44_07000 [UVQ66104.1]; NXX44_06365 [UVQ65991.1]; NXX44_05325 [UVQ65808.1]
GH36+GH173 (1): NXX44_06360 [UVQ65990.1]
GH38 (1): NXX44_10545 [UVQ66724.1]
GH42 (2): NXX44_01220 [UVQ65102.1]; NXX44_10930 [UVQ66790.1]
GH43 (12): NXX44_04885 [UVQ65735.1]; NXX44_07450 [UVQ66181.1]; NXX44_18900 [UVQ63266.1]; NXX44_04095 [UVQ65595.1]; NXX44_25560 [UVQ64431.1]; NXX44_07330 [UVQ67247.1]; NXX44_07445 [UVQ66180.1]; NXX44_04930 [UVQ65743.1]; NXX44_08160 [UVQ66295.1]; NXX44_07215 [UVQ66140.1]; NXX44_06595 [UVQ66027.1]; NXX44_04020 [UVQ65583.1]
GH43+CBM6 (1): NXX44_07975 [UVQ66266.1]
GH43+CBM91 (4): NXX44_15300 [UVQ62630.1]; NXX44_07900 [UVQ66258.1]; NXX44_07890 [UVQ66256.1]; NXX44_11275 [UVQ66856.1]
GH43+GH43+CBMnc (1): NXX44_10925 [UVQ66789.1]
GH50 (3): NXX44_08865 [UVQ66422.1]; NXX44_00430 [UVQ64958.1]; NXX44_00435 [UVQ64959.1]
GH51 (3): NXX44_04895 [UVQ65737.1]; NXX44_16100 [UVQ62773.1]; NXX44_16140 [UVQ62779.1]
GH53 (1): NXX44_14200 [UVQ62433.1]
GH57 (1): NXX44_11595 [UVQ66915.1]
GH66 (1): NXX44_04840 [UVQ65727.1]
GH67 (1): NXX44_25555 [UVQ64430.1]
GH73 (2): NXX44_12905 [UVQ67153.1]; NXX44_02770 [UVQ65370.1]
GH73+CBM50 (1): NXX44_25040 [UVQ64337.1]
GH76 (6): NXX44_08965 [UVQ66438.1]; NXX44_08935 [UVQ67259.1]; NXX44_07355 [UVQ66164.1]; NXX44_06010 [UVQ65925.1]; NXX44_07490 [UVQ66189.1]; NXX44_07475 [UVQ66186.1]
GH78 (4): NXX44_05105 [UVQ65777.1]; NXX44_18910 [UVQ63268.1]; NXX44_05985 [UVQ65921.1]; NXX44_19125 [UVQ63308.1]
GH78+GH33 (1): NXX44_18935 [UVQ63273.1]
GH88 (6): NXX44_05235 [UVQ67233.1]; NXX44_06610 [UVQ66030.1]; NXX44_09350 [UVQ66505.1]; NXX44_14125 [UVQ62421.1]; NXX44_04825 [UVQ65725.1]; NXX44_15305 [UVQ62631.1]
GH89 (3): NXX44_11930 [UVQ66979.1]; NXX44_03525 [UVQ65497.1]; NXX44_16595 [UVQ62867.1]
GH91 (2): NXX44_26025 [UVQ64518.1]; NXX44_26030 [UVQ64519.1]
GH92 (13): NXX44_10640 [UVQ66739.1]; NXX44_09895 [UVQ66603.1]; NXX44_18840 [UVQ63257.1]; NXX44_10140 [UVQ67265.1]; NXX44_08915 [UVQ66430.1]; NXX44_09905 [UVQ66605.1]; NXX44_10120 [UVQ66647.1]; NXX44_01820 [UVQ65208.1]; NXX44_05070 [UVQ65770.1]; NXX44_10125 [UVQ66648.1]; NXX44_10635 [UVQ66738.1]; NXX44_01295 [UVQ65114.1]; NXX44_10550 [UVQ66725.1]
GH95 (3): NXX44_03390 [UVQ65474.1]; NXX44_08735 [UVQ67258.1]; NXX44_18950 [UVQ63276.1]
GH97 (9): NXX44_16615 (fragment) [UVQ67303.1]; NXX44_08155 [UVQ66294.1]; NXX44_08245 [UVQ66312.1]; NXX44_16600 [UVQ62868.1]; NXX44_13765 [UVQ62357.1]; NXX44_09910 [UVQ66606.1]; NXX44_01210 [UVQ65100.1]; NXX44_07910 [UVQ66260.1]; NXX44_21030 [UVQ63641.1]
GH105 (6): NXX44_18945 [UVQ63275.1]; NXX44_11245 [UVQ66850.1]; NXX44_11015 [UVQ66805.1]; NXX44_03875 [UVQ65557.1]; NXX44_11025 [UVQ66807.1]; NXX44_10710 [UVQ66752.1]
GH106 (2): NXX44_19280 [UVQ63334.1]; NXX44_10895 [UVQ66784.1]
GH109 (2): NXX44_11490 [UVQ66896.1]; NXX44_11485 [UVQ67269.1]
GH115 (1): NXX44_04145 [UVQ65605.1]
GH117 (1): NXX44_11080 [UVQ66818.1]
GH125 (3): NXX44_07505 [UVQ67248.1]; NXX44_08925 [UVQ66432.1]; NXX44_06005 [UVQ65924.1]
GH127 (1): NXX44_19115 [UVQ63307.1]
GH130 (6): NXX44_10645 [UVQ66740.1]; NXX44_18835 [UVQ63256.1]; NXX44_08920 [UVQ66431.1]; NXX44_04390 [UVQ65649.1]; NXX44_05370 [UVQ65817.1]; NXX44_04415 [UVQ65654.1]
GH133 (1): NXX44_11585 [UVQ66913.1]
GH137+GH2+CBM57+CBM97 (1): NXX44_19175 [UVQ63317.1]
GH138 (1): NXX44_19170 [UVQ63316.1]
GH139 (1): NXX44_19290 [UVQ63336.1]
GH140 (1): NXX44_18940 [UVQ63274.1]
GH141 (1): NXX44_16060 [UVQ62766.1]
GH143+GH142 (1): NXX44_18905 [UVQ63267.1]
GH144 (1): NXX44_07700 [UVQ67252.1]
GH146 (1): NXX44_15255 [UVQ62621.1]
GH147 (1): NXX44_00305 [UVQ64934.1]
GH154 (1): NXX44_04360 [UVQ65643.1]
GH163 (2): NXX44_06255 [UVQ65970.1]; NXX44_18825 [UVQ63254.1]
GH171 (1): NXX44_27925 [UVQ64862.1]
GH173 (1): NXX44_06375 [UVQ65993.1]
GH182 (2): NXX44_04045 [UVQ65588.1]; NXX44_22505 [UVQ63907.1]
GH195 (1): NXX44_05050 [UVQ65766.1]
GHnc (2): NXX44_23215 [UVQ64025.1]; NXX44_03630 [UVQ65515.1]
GT1 (1): NXX44_15750 [UVQ62710.1]
GT2 (23): NXX44_09730 [UVQ66573.1]; NXX44_20435 [UVQ63535.1]; NXX44_18295 [UVQ63159.1]; NXX44_06755 [UVQ66058.1]; NXX44_23800 [UVQ64123.1]; NXX44_15830 [UVQ62726.1]; NXX44_04140 [UVQ65604.1]; NXX44_00040 [UVQ64884.1]; NXX44_06265 [UVQ65972.1]; NXX44_06745 [UVQ66056.1]; NXX44_13730 [UVQ62351.1]; NXX44_08200 [UVQ66303.1]; NXX44_18310 [UVQ63160.1]; NXX44_06760 [UVQ66059.1]; NXX44_06875 [UVQ66080.1]; NXX44_18395 [UVQ63176.1]; NXX44_16350 [UVQ62819.1]; NXX44_06765 [UVQ66060.1]; NXX44_16230 [UVQ62796.1]; NXX44_18390 [UVQ63175.1]; NXX44_16345 [UVQ62818.1]; NXX44_06740 [UVQ66055.1]; NXX44_23765 [UVQ64118.1]
GT3 (1): NXX44_23275 [UVQ64034.1]
GT4 (30): NXX44_21870 [UVQ63794.1]; NXX44_21560 (fragment) [UVQ63736.1]; NXX44_04135 [UVQ65603.1]; NXX44_14315 [UVQ62454.1]; NXX44_06700 [UVQ66047.1]; NXX44_23760 [UVQ64117.1]; NXX44_20450 (fragment) [UVQ63538.1]; NXX44_11590 [UVQ66914.1]; NXX44_21605 [UVQ63743.1]; NXX44_16330 [UVQ62816.1]; NXX44_04130 [UVQ65602.1]; NXX44_14320 [UVQ62455.1]; NXX44_18385 [UVQ63174.1]; NXX44_21590 (fragment) [UVQ63741.1]; NXX44_21850 (fragment) [UVQ63790.1]; NXX44_14340 [UVQ62459.1]; NXX44_20480 [UVQ63543.1]; NXX44_18315 [UVQ63161.1]; NXX44_21570 [UVQ63738.1]; NXX44_23750 [UVQ64115.1]; NXX44_14275 [UVQ62447.1]; NXX44_06720 [UVQ66051.1]; NXX44_15790 (fragment) [UVQ62718.1]; NXX44_21855 (fragment) [UVQ63791.1]; NXX44_16290 [UVQ62808.1]; NXX44_20485 [UVQ63544.1]; NXX44_16255 (fragment) [UVQ62801.1]; NXX44_20445 (fragment) [UVQ63537.1]; NXX44_21595 (fragment) [UVQ63742.1]; NXX44_14310 [UVQ62453.1]
GT5 (1): NXX44_11605 (fragment) [UVQ66917.1]
GT6 (1): NXX44_06775 [UVQ66062.1]
GT9 (1): NXX44_06705 [UVQ66048.1]
GT11 (2): NXX44_23790 [UVQ64121.1]; NXX44_06770 [UVQ66061.1]
GT19 (1): NXX44_10190 (LpxB) [UVQ66660.1]
GT20 (1): NXX44_01160 [UVQ65096.1]
GT28 (1): NXX44_07145 (MurG) [UVQ67242.1]
GT30 (1): NXX44_02365 [UVQ65297.1]
GT32 (1): NXX44_16245 [UVQ62799.1]
GT35 (2): NXX44_23270 [UVQ64033.1]; NXX44_00690 (GlgP) [UVQ65007.1]
GT51 (3): NXX44_18245 (MtgA) [UVQ63150.1]; NXX44_20395 [UVQ63527.1]; NXX44_01660 [UVQ65179.1]
GT119 (2): NXX44_09070 (RodA) [UVQ66458.1]; NXX44_07150 [UVQ66130.1]
GT121 (1): NXX44_21145 [UVQ63657.1]
GT128 (1): NXX44_14285 [UVQ67292.1]
GTnc (5): NXX44_18330 [UVQ63164.1]; NXX44_06750 [UVQ66057.1]; NXX44_04115 [UVQ65599.1]; NXX44_20470 [UVQ63541.1]; NXX44_06695 [UVQ66046.1]
PL1 (10): NXX44_08725 (fragment) [UVQ66397.1]; NXX44_10740 [UVQ66758.1]; NXX44_10735 [UVQ66757.1]; NXX44_18890 [UVQ63264.1]; NXX44_10730 [UVQ66756.1]; NXX44_19305 [UVQ63338.1]; NXX44_10790 [UVQ66765.1]; NXX44_08720 (fragment) [UVQ66396.1]; NXX44_08715 (fragment) [UVQ66395.1]; NXX44_11140 [UVQ66830.1]
PL8 (2): NXX44_06620 [UVQ66032.1]; NXX44_06285 [UVQ65976.1]
PL9 (1): NXX44_11125 (fragment) [UVQ66827.1]
PL10 (1): NXX44_00505 (PelA) [UVQ64973.1]
PL11 (4): NXX44_11120 [UVQ66826.1]; NXX44_11020 [UVQ66806.1]; NXX44_10995 [UVQ66801.1]; NXX44_11060 [UVQ66814.1]
PL12 (2): NXX44_14120 [UVQ62420.1]; NXX44_14145 [UVQ62425.1]
PL13 (1): NXX44_14235 [UVQ62439.1]
PL15 (3): NXX44_09380 [UVQ66510.1]; NXX44_09360 [UVQ66506.1]; NXX44_14095 [UVQ62417.1]
PL26 (1): NXX44_11000 [UVQ66802.1]
PL29 (1): NXX44_06640 [UVQ66036.1]
PL33 (1): NXX44_12165 [UVQ67020.1]
PL35 (1): NXX44_05230 [UVQ65795.1]
PL42 (1): NXX44_08165 [UVQ66296.1]
PLnc (2): NXX44_04785 [UVQ65717.1]; NXX44_04820 [UVQ65724.1]
CE4 (1): NXX44_05745 [UVQ65878.1]
CE7 (3): NXX44_03815 [UVQ65546.1]; NXX44_08485 [UVQ66355.1]; NXX44_06325 [UVQ65983.1]
CE8 (4): NXX44_08755 [UVQ66402.1]; NXX44_10715 [UVQ66753.1]; NXX44_08730 [UVQ66398.1]; NXX44_10810 [UVQ66769.1]
CE9 (3): NXX44_07780 (NagA) [UVQ66234.1]; NXX44_21070 (NagA) [UVQ63649.1]; NXX44_21075 (NagA) [UVQ63650.1]
CE11 (1): NXX44_11350 [UVQ66871.1]
CE12 (1): NXX44_10915 [UVQ66788.1]
CE12+CE12 (1): NXX44_11010 [UVQ66804.1]
CE12+CE8 (1): NXX44_10720 [UVQ66754.1]
CE15 (1): NXX44_03895 [UVQ65560.1]
CE19 (1): NXX44_18920 [UVQ63270.1]
CE20 (4): NXX44_25575 [UVQ64434.1]; NXX44_07240 [UVQ66143.1]; NXX44_19285 [UVQ63335.1]; NXX44_16570 [UVQ62862.1]
CE20+GH105 (1): NXX44_11135 [UVQ66829.1]
CEnc (2): NXX44_08890 [UVQ66426.1]; NXX44_07805 [UVQ66239.1]
CBM6 (1): NXX44_15160 (fragment) [UVQ62606.1]
CBM20+CBM20+GH77 (1): NXX44_00020 [UVQ64880.1]
CBM50 (2): NXX44_19640 [UVQ63398.1]; NXX44_09590 [UVQ66549.1]
CBM50+CBM50+CBM50 (1): NXX44_21735 [UVQ63769.1]
CBM61+GH53 (1): NXX44_00345 [UVQ64942.1]
CBM62 (2): NXX44_21170 [UVQ63662.1]; NXX44_06240 [UVQ65967.1]
CBM93+GH33 (1): NXX44_16675 [UVQ62878.1]
CBM98+CBM48+GH13 (1): NXX44_08220 [UVQ66307.1]
CBMnc (2): NXX44_21210 [UVQ63669.1]; NXX44_11225 [UVQ66846.1]